Organism: Cucumis sativus
Source: MapMan bin assignment (MapMan store resource 536)

Regulatory protein (2):
csav3_3g039750, csav3_7g030820

MapMan bin: Cell wall organisation > cellulose > cellulose synthase complex (CSC) > CSC assembly
Identifier: 21.1.1.2
Parent bin: Cell wall organisation > cellulose > cellulose synthase complex (CSC)
Child terms with annotated genes: Cell wall organisation > cellulose > cellulose synthase complex (CSC) > CSC assembly > regulatory protein (STELLO) (2)
